Pathway: RNA polymerase - Kosakonia oryzae
KEGG pathway kor03020
Organism: Kosakonia oryzae (Prokaryotes > Bacteria > Enterobacteria > Kosakonia)
Genes are placed on KEGG's reference pathway by orthology. The organism may not use every step.
Class: Genetic Information Processing > Transcription

Genes:
rpoB (AWR26_25390): DNA-directed RNA polymerase subunit beta [K03043; EC 2.7.7.6]
rpoC (AWR26_25385): DNA-directed RNA polymerase subunit beta' [K03046; EC 2.7.7.6]
rpoA (AWR26_02185): DNA-directed RNA polymerase subunit alpha [K03040; EC 2.7.7.6]
rpoZ (AWR26_00430): DNA-directed RNA polymerase subunit omega [K03060; EC 2.7.7.6]
